Organism: Sphingomonas piscis. Proteins placed by automatic annotation (unreviewed entries).

Sub-pathway: protoheme from protoporphyrin-IX
Step 1 of 1: protoporphyrin ferrochelatase (EC 4.98.1.1); coproporphyrin ferrochelatase (EC 4.99.1.9). Genes: hemH (G7077_09015, A0A6G7YQJ9)
  heme b + 2 H(+) = protoporphyrin IX + Fe(2+) [RHEA:22584]
  Fe-coproporphyrin III + 2 H(+) = coproporphyrin III + Fe(2+) [RHEA:49572]

Pathway: protoheme biosynthesis (porphyrin-containing compound metabolism) in Sphingomonas piscis.
